Fatty acid biosynthesis in Roseivirga echinicomitans

Class: Lipid metabolism. Proteins placed by automatic annotation (unreviewed entries).

Member: beta-ketoacyl-[acyl-carrier-protein] synthase III (EC 2.3.1.180). Genes: fabH (AWN68_04170, A0A150XJE0), fabH (AWN68_13080, A0A150XVE9)
  malonyl-[ACP] + acetyl-CoA + H(+) = 3-oxobutanoyl-[ACP] + CO2 + CoA [RHEA:12080]
Member: 3-oxoacyl-[acyl-carrier-protein] reductase (EC 1.1.1.100). Genes: AWN68_00055 (A0A150XX86)
  a (3R)-hydroxyacyl-[ACP] + NADP(+) = a 3-oxoacyl-[ACP] + NADPH + H(+) [RHEA:17397]
Member: beta-ketoacyl-[acyl-carrier-protein] synthase I (EC 2.3.1.41); beta-ketoacyl-[acyl-carrier-protein] synthase II (EC 2.3.1.179). Genes: AWN68_17440 (A0A150XNG3), AWN68_12685 (A0A150XVH7)
  a fatty acyl-[ACP] + malonyl-[ACP] + H(+) = a 3-oxoacyl-[ACP] + holo-[ACP] + CO2 [RHEA:22836]
  (9Z)-hexadecenoyl-[ACP] + malonyl-[ACP] + H(+) = 3-oxo-(11Z)-octadecenoyl-[ACP] + holo-[ACP] + CO2 [RHEA:55040]
Other members. Genes: acpP (AWN68_04070, A0A150XJH1), AWN68_04160 (A0A150XJI3), acpP (AWN68_12690, A0A150XVB5)
